Lipid metabolism > fatty acid biosynthesis > plastidial fatty acid synthase (ptFAS) system > termination of fatty acid chains > oleoyl-ACP thioesterase (FATA)
Brassica oleracea, MapMan bin assignment (PLAZA 5.0)

Identifier: 5.1.4.7.1
Parent bin: Lipid metabolism > fatty acid biosynthesis > plastidial fatty acid synthase (ptFAS) system > termination of fatty acid chains

Genes assigned to this bin (4):
- BolC6t36467H
- BolC3t17731H
- BolC7t41561H
- BolC4t25852H
